Flagellatimonas centrodinii R2A-3
=================================

Carbohydrate-active enzymes of this genome, by CAZy family (locus or protein name [GenBank protein]).
Taxonomy ID: 2806210
Lineage: cellular organisms; Bacteria; Pseudomonadati; Pseudomonadota; Gammaproteobacteria; Nevskiales; Nevskiaceae; Flagellatimonas
Glycoside Hydrolases (GH) in 17 proteins; GlycosylTransferases (GT) in 20 proteins; Carbohydrate Esterases (CE) in 1 proteins; Carbohydrate-Binding Modules (CBM) in 4 proteins

GH3
  JN531_015860 (NagZ) [ULQ46562.1]
  JN531_013290 [ULQ46069.1]
GH8
  JN531_009515 (BcsZ) [ULQ45366.1]
GH13
  JN531_002590 (GtfA) [ULQ47179.1]
GH23
  JN531_000120 (MltF) [ULQ46714.1]
  JN531_008190 [ULQ45108.1]
  JN531_011425 [ULQ45719.1]
GH23+CBM50
  JN531_013305 [ULQ46072.1]
GH23+CBM50+CBM50
  JN531_007745 [ULQ48178.1]
GH24
  JN531_001300 [ULQ46934.1]
GH73
  JN531_011315 (FlgJ) [ULQ45699.1]
GH103
  JN531_010190 [ULQ45490.1]
GH108
  JN531_012320 [ULQ45885.1]
  JN531_012695 [ULQ45958.1]
GHnc
  JN531_000205 [ULQ46729.1]
  JN531_017035 [ULQ48338.1]
  JN531_010185 [ULQ45489.1]
GT1
  JN531_008100 [ULQ48247.1]
GT2
  JN531_000780 [ULQ46831.1]
  JN531_002910 [ULQ47243.1]
  JN531_009520 (BcsA) [ULQ45367.1]
  JN531_016205 [ULQ46624.1]
  JN531_006490 (fragment) [ULQ47935.1]
  JN531_006480 [ULQ47933.1]
GT4
  JN531_000015 [ULQ46695.1]
  JN531_000045 [ULQ46701.1]
  JN531_000040 (fragment) [ULQ46700.1]
GT19
  JN531_013590 (LpxB) [ULQ46127.1]
GT20
  JN531_015610 (GgpS) (fragment) [ULQ46513.1]
GT28
  JN531_002175 (MurG) [ULQ47102.1]
GT30
  JN531_006465 (WaaA) [ULQ47930.1]
GT51
  JN531_011790 (MrcB) [ULQ45785.1]
  JN531_009025 (MtgA) [ULQ45269.1]
  JN531_006105 [ULQ47861.1]
GT119
  JN531_002180 (FtsW) [ULQ47103.1]
  JN531_010195 (RodA) [ULQ45491.1]
GT122
  JN531_000030 [ULQ46698.1]
CE11
  JN531_002140 (LpxC) [ULQ47095.1]
CBM50
  JN531_013680 [ULQ46145.1]
  JN531_008145 [ULQ45099.1]